KDO(2)-lipid A biosynthesis in Pararhizobium polonicum

Class: Glycolipid biosynthesis. Proteins placed by automatic annotation (unreviewed entries).

Other members. Genes: ADU59_19315 (A0A1C7NYD6), acpP (ADU59_07225, A0A1C7P9Q0)
